Amino sugar and nucleotide sugar metabolism in Firmicutes bacterium CAG:176 (metagenomic species pangenome msp_0306)
Subsystem of Gut microbiome atlas model msp_0306, a genome-scale metabolic model of Firmicutes bacterium CAG:176 (metagenomic species pangenome msp_0306). It holds 13 reactions.
The model file names no subsystems; reactions are grouped by the subsystem or pathway that their identifiers have in BiGG, VMH, KEGG or MetaCyc, so a group may be only a fragment of its pathway.

1. Hexosaminidase (rxn00016), EC 3.2.1.52
   H2O + Chitobiose -> 2 N-Acetyl-D-glucosamine  (cytosol)

2. ATP:N-acetyl-D-glucosamine 6-phosphotransferase (rxn00892), EC 2.7.1.59
   ATP + N-Acetyl-D-glucosamine -> ADP + N-Acetyl-D-glucosamine 6-phosphate  (cytosol)

3. N-Acetyl-D-glucosamine-6-phosphate amidohydrolase (rxn01484), EC 3.5.1.25
   H2O + N-Acetyl-D-glucosamine 6-phosphate -> Acetate + D-Glucosamine phosphate  (cytosol)

4. D-Glucosamine 1-phosphate 1,6-phosphomutase (rxn01485), EC 5.4.2.10, 5.4.2.2
   D-Glucosamine1-phosphate <-> D-Glucosamine phosphate  (cytosol)

5. ATP:D-glucosamine phosphotransferase (rxn01439), EC 2.7.1.1, 2.7.1.8
   ATP + GLUM -> ADP + D-Glucosamine phosphate  (cytosol)

6. CDPglucose 4,6-hydro-lyase (rxn01750), EC 4.2.1.45
   CDP-glucose -> H2O + CDP-4-dehydro-6-deoxy-D-glucose  (cytosol)

7. Acetyl-CoA:D-glucosamine-1-phosphate N-acetyltransferase (rxn03638), EC 2.3.1.157, 2.3.1.4
   Acetyl-CoA + D-Glucosamine1-phosphate -> CoA + H+ + N-Acetyl-D-glucosamine1-phosphate  (cytosol)

8. UTP:N-acetyl-alpha-D-glucosamine-1-phosphate uridylyltransferase (rxn00293), EC 2.7.7.23
   UTP + N-Acetyl-D-glucosamine1-phosphate <-> PPi + UDP-N-acetylglucosamine  (cytosol)

9. Phosphoenolpyruvate:UDP-N-acetyl-D-glucosamine (rxn00461), EC 2.5.1.7
   UDP-N-acetylglucosamine + Phosphoenolpyruvate <-> Phosphate + H+ + UDP-N-acetylglucosamine enolpyruvate  (cytosol)

10. UDP-N-acetylmuramate:NADP+ oxidoreductase (rxn02284), EC 1.1.1.158
   NADH + H+ + UDP-N-acetylglucosamine enolpyruvate -> NAD + UDP-MurNAc  (cytosol)

11. UDP-N-acetylmuramate:NADP+ oxidoreductase (rxn02285), EC 1.1.1.158
   NADPH + H+ + UDP-N-acetylglucosamine enolpyruvate -> NADP + UDP-MurNAc  (cytosol)

12. rxn07474, EC 2.6.1.-
   2-Oxoglutarate + UDP-L-Ara4N -> L-Glutamate + UDP-L-Ara4O  (cytosol)

13. N-acetylmuramate 6-phosphate hydrolase (rxn08044), EC 4.2.1.126
   H2O + MurNAc 6-phosphate -> D-Lactate + N-Acetyl-D-glucosamine 6-phosphate  (cytosol)